Organism: Prunus avium. Proteins placed by automatic annotation (unreviewed entries).

Member: prostaglandin-E synthase (EC 5.3.99.3). Genes: LOC110747276 (A0A6P5RJL3), LOC110768327 (A0A6P5TKZ6)
  prostaglandin H2 = prostaglandin E2 [RHEA:12893]
  prostaglandin H2 = (12S)-hydroxy-(5Z,8E,10E)-heptadecatrienoate + malonaldehyde [RHEA:48644]

Pathway: prostaglandin biosynthesis (lipid metabolism) in Prunus avium.
